# Marchf1
Organism: Mus musculus (translated from human by orthology)
Evidence: text mining, prediction, high-throughput screens or automatic expansion of pathway diagrams; not curated as such by hand
Identifier: Q6NZQ8
Protein name: E3 ubiquitin-protein ligase MARCHF1

Text-mined or predicted regulation:
Runx1 regulates transcription of Marchf1 [PAZAR, DoRothEA confidence D; PMID 20019798]
Transcription factors without a cited paper, each regulates transcription of Marchf1: Atf2, Bach2, Batf, Gtf2b, Lhx2, Mafb, Maff, Mafk, Nme2, Pax8, Pdx1, Sox11, Spib, Terf1, Terf2 [ReMap, DoRothEA confidence D]; Ctcf, E2f1, Foxa1, Hnf4a, Tal1 [PAZAR, DoRothEA confidence D]; Rbpj [ARACNe-GTEx, ReMap, DoRothEA confidence C]; Spi1, Stat1 [PAZAR, ReMap, DoRothEA confidence B]